L-methionine biosynthesis via de novo pathway in Armadillidium nasatum

Class: Amino-acid biosynthesis. Proteins placed by automatic annotation (unreviewed entries).

Sub-pathway: L-methionine from L-homocysteine (MetH route)
Step 1 of 1: methionine synthase (EC 2.1.1.13). Genes: MTR (Anas_09415, A0A5N5TFC4)
  (6S)-5-methyl-5,6,7,8-tetrahydrofolate + L-homocysteine = (6S)-5,6,7,8-tetrahydrofolate + L-methionine [RHEA:11172]

Not placed at a step:
Other members. Genes: bhmt_0 (Anas_12975, A0A5N5T2J1), ybgG (Anas_00330, A0A5N5TBV9)
